Pathway: Folate biosynthesis - Aquihabitans sp. G128
KEGG pathway aqz00790
Organism: Aquihabitans sp. G128 (Prokaryotes > Bacteria > Actinomycetota > Aquihabitans)
The steps and any description are KEGG's general ones. This genome's genes are matched to them by orthology.
Class: Metabolism > Metabolism of cofactors and vitamins

Molybdenum cofactor biosynthesis, GTP => molybdenum cofactor (module M00880, complete in this genome):
1. GTP => (8S)-3',8-Cyclo-7,8-dihydroguanosine 5'-triphosphate. GTP + S-Adenosyl-L-methionine + Reduced acceptor <=> (8S)-3',8-Cyclo-7,8-dihydroguanosine 5'-triphosphate + 5'-Deoxyadenosine + L-Methionine + Acceptor (R09394, EC 4.1.99.22). Catalysed by GTP 3',8-cyclase: moaA (KSP35_11000).
2. (8S)-3',8-Cyclo-7,8-dihydroguanosine 5'-triphosphate => Precursor Z. (8S)-3',8-Cyclo-7,8-dihydroguanosine 5'-triphosphate + H2O <=> Precursor Z + Diphosphate (R11372, EC 4.6.1.17). Catalysed by cyclic pyranopterin monophosphate synthase: moaC (KSP35_10995).
3. Precursor Z => Molybdopterin. Precursor Z + 2 Thiocarboxy-[sulfur-carrier protein] <=> Molybdopterin + 2 Sulfur-carrier protein (R09395, EC 2.8.1.12). Catalysed by molybdopterin synthase catalytic subunit: KSP35_19345.
4. Molybdopterin => Adenylated molybdopterin. ATP + Molybdopterin <=> Diphosphate + Adenylated molybdopterin (R09726, EC 2.7.7.75). Catalysed by molybdopterin adenylyltransferase: KSP35_03430.
5. Adenylated molybdopterin => Molybdoenzyme molybdenum cofactor. Adenylated molybdopterin + Molybdate <=> Molybdoenzyme molybdenum cofactor + AMP + H2O (R09735, EC 2.10.1.1). Catalysed by molybdopterin molybdotransferase: KSP35_11005.

Tetrahydrofolate biosynthesis, GTP => THF (module M00126, partly present):
1. GTP => Formamidopyrimidine nucleoside triphosphate. GTP + H2O <=> Formamidopyrimidine nucleoside triphosphate (R00428, EC 3.5.4.16). Catalysed by GTP cyclohydrolase IA: folE (KSP35_12745).
2. Formamidopyrimidine nucleoside triphosphate => 2,5-Diaminopyrimidine nucleoside triphosphate. Formamidopyrimidine nucleoside triphosphate + H2O <=> 2,5-Diaminopyrimidine nucleoside triphosphate + Formate (R05046, EC 3.5.4.16). Catalysed by GTP cyclohydrolase IA: folE.
3. 2,5-Diaminopyrimidine nucleoside triphosphate <=> 2,5-Diamino-6-(5'-triphosphoryl-3',4'-trihydroxy-2'-oxopentyl)-amino-4-oxopyrimidine (R05048, EC 3.5.4.16). Catalysed by GTP cyclohydrolase IA: folE.
4. 2,5-Diamino-6-(5'-triphosphoryl-3',4'-trihydroxy-2'-oxopentyl)-amino-4-oxopyrimidine => 7,8-Dihydroneopterin 3'-triphosphate. 7,8-Dihydroneopterin 3'-triphosphate + H2O <=> 2,5-Diamino-6-(5'-triphosphoryl-3',4'-trihydroxy-2'-oxopentyl)-amino-4-oxopyrimidine (R04639, EC 3.5.4.16). Catalysed by GTP cyclohydrolase IA: folE.
5. 7,8-Dihydroneopterin 3'-triphosphate => Dihydroneopterin phosphate. Reaction R04638. No gene is listed for this step.
6. Dihydroneopterin phosphate => 7,8-Dihydroneopterin. Reaction R04621. No gene is listed for this step.
- Alternative to steps 5-6: 7,8-Dihydroneopterin 3'-triphosphate => 7,8-Dihydroneopterin. 7,8-Dihydroneopterin 3'-triphosphate + 3 H2O <=> 7,8-Dihydroneopterin + 3 Orthophosphate (R04620, EC 3.1.3.1). Catalysed by alkaline phosphatase D: KSP35_07980, KSP35_08655, KSP35_08820, KSP35_16785, KSP35_23045.
7. 7,8-Dihydroneopterin => 6-(Hydroxymethyl)-7,8-dihydropterin. 7,8-Dihydroneopterin <=> Glycolaldehyde + 6-(Hydroxymethyl)-7,8-dihydropterin (R03504, EC 4.1.2.25). Catalysed by 7,8-dihydroneopterin aldolase/epimerase/oxygenase: folB (KSP35_12730).
8. 6-(Hydroxymethyl)-7,8-dihydropterin => 6-Hydroxymethyl-7,8-dihydropterin diphosphate. ATP + 6-(Hydroxymethyl)-7,8-dihydropterin <=> AMP + 6-Hydroxymethyl-7,8-dihydropterin diphosphate (R03503, EC 2.7.6.3). Catalysed by 2-amino-4-hydroxy-6-hydroxymethyldihydropteridine diphosphokinase: folK (KSP35_12725).
9. From the product of step 7: 6-(Hydroxymethyl)-7,8-dihydropterin => Dihydropteroate. 6-(Hydroxymethyl)-7,8-dihydropterin + 4-Aminobenzoate <=> Dihydropteroate + H2O (R03066, EC 2.5.1.15). Catalysed by dihydropteroate synthase: folP (KSP35_12740), folP (KSP35_22710).
10. From the product of step 8: 6-Hydroxymethyl-7,8-dihydropterin diphosphate => Dihydropteroate. 6-Hydroxymethyl-7,8-dihydropterin diphosphate + 4-Aminobenzoate <=> Diphosphate + Dihydropteroate (R03067, EC 2.5.1.15). Catalysed by dihydropteroate synthase: folP.
11. Dihydropteroate => Dihydrofolate. ATP + Dihydropteroate + L-Glutamate <=> ADP + Orthophosphate + Dihydrofolate (R02237, EC 6.3.2.12, 6.3.2.17). Catalysed by dihydrofolate synthase / folylpolyglutamate synthase: KSP35_08050.
12. Dihydrofolate <=> Tetrahydrofolate. Reaction R00936 or R00939. No gene is listed for this step.

Further reactions:
- GTP => 2,5-Diamino-6-(5-phospho-D-ribosylamino)pyrimidin-4(3H)-one. GTP + 4 H2O <=> Formate + 2,5-Diamino-6-(5-phospho-D-ribosylamino)pyrimidin-4(3H)-one + 2 Orthophosphate (R00425, EC 3.5.4.25). Catalysed by 3,4-dihydroxy 2-butanone 4-phosphate synthase / GTP cyclohydrolase II: KSP35_03445.
- 7,8-Dihydroneopterin => 7,8-Dihydroxanthopterin. 7,8-Dihydroneopterin + Oxygen <=> 7,8-Dihydroxanthopterin + Formate + Glycolaldehyde (R11037, EC 1.13.11.81). Catalysed by 7,8-dihydroneopterin aldolase/epimerase/oxygenase: folB.
- 7,8-Dihydroneopterin <=> 7,8-Dihydromonapterin (R11073, EC 5.1.99.8). Catalysed by 7,8-dihydroneopterin aldolase/epimerase/oxygenase: folB.
- Tetrahydrofolate <=> THF-L-glutamate. ATP + Tetrahydrofolate + L-Glutamate <=> ADP + Orthophosphate + THF-L-glutamate (R00942, EC 6.3.2.17). Catalysed by dihydrofolate synthase / folylpolyglutamate synthase: KSP35_08050.
- 4a-Hydroxytetrahydrobiopterin => Dihydrobiopterin. 4a-Hydroxytetrahydrobiopterin <=> Dihydrobiopterin + H2O (R04734, EC 4.2.1.96). Catalysed by 4a-hydroxytetrahydrobiopterin dehydratase: KSP35_23450.
- Molybdoenzyme molybdenum cofactor => Guanylyl molybdenum cofactor. Molybdoenzyme molybdenum cofactor + GTP <=> Guanylyl molybdenum cofactor + Diphosphate (R11581, EC 2.7.7.77). Catalysed by molybdenum cofactor guanylyltransferase: KSP35_04455.
- Chorismate => 4-Amino-4-deoxychorismate. Chorismate + L-Glutamine <=> 4-Amino-4-deoxychorismate + L-Glutamate (R01716, EC 2.6.1.85). Catalysed by para-aminobenzoate synthetase component I: KSP35_00805.
- THF-polyglutamate <=> THF-polyglutamate. ATP + THF-polyglutamate(n) + L-Glutamate <=> ADP + Orthophosphate + THF-polyglutamate(n+1) (R04241, EC 6.3.2.17). Catalysed by dihydrofolate synthase / folylpolyglutamate synthase: KSP35_08050.

Modules complete in this genome:
- Molybdenum cofactor biosynthesis, GTP => molybdenum cofactor (M00880)
